Glyoxylate and dicarboxylate metabolism - Anarhichas minor (spotted wolffish)
KEGG pathway amir00630
Organism: Anarhichas minor (spotted wolffish) (Eukaryotes > Animals > Fishes > other Teleostei)
Derived from the reference map by orthology, which does not show that the pathway is active here.
Only part of this genome's gene assignments is listed here.
Class: Metabolism > Carbohydrate metabolism

[Photorespiration (module M00532, partly present)]
1) D-Ribulose 1,5-bisphosphate => 2-Phosphoglycolate + 3-Phospho-D-glycerate. Reaction R03140.
2) 2-Phosphoglycolate => Glycolate. 2-Phosphoglycolate + H2O <=> Glycolate + Orthophosphate (R01334, EC 3.1.3.18). Catalysed by phosphoglycolate phosphatase: pgp (142951653).
3) Glycolate + Oxygen <=> Glyoxylate + Hydrogen peroxide (R00475, EC 1.1.3.15). Catalysed by (S)-2-hydroxy-acid oxidase: hao1 (142935750), hao2 (142964549).
4) Hydrogen peroxide => Oxygen. 2 Hydrogen peroxide <=> Oxygen + 2 H2O (R00009, EC 1.11.1.6). Catalysed by catalase: 142947705, cat (142947707).
5) From the product of step 3: Glyoxylate + L-Glutamate => 2-Oxoglutarate + Glycine. Glycine + 2-Oxoglutarate <=> Glyoxylate + L-Glutamate (R00372, EC 2.6.1.44). Catalysed by alanine-glyoxylate transaminase / (R)-3-amino-2-methylpropionate-pyruvate transaminase: 142959560; alanine-glyoxylate transaminase / serine-glyoxylate transaminase / serine-pyruvate transaminase: agxta (142935169), agxtb (142956733).
- Alternative to step 5: Glyoxylate => Glycine. L-Alanine + Glyoxylate <=> Pyruvate + Glycine (R00369, EC 2.6.1.44). Catalysed by alanine-glyoxylate transaminase / (R)-3-amino-2-methylpropionate-pyruvate transaminase: 142959560; alanine-glyoxylate transaminase / serine-glyoxylate transaminase / serine-pyruvate transaminase: agxta, agxtb.
6) Glycine => L-Serine. Reaction R00945.
7) L-Serine + Glyoxylate <=> Hydroxypyruvate + Glycine (R00588, EC 2.6.1.45). Catalysed by alanine-glyoxylate transaminase / serine-glyoxylate transaminase / serine-pyruvate transaminase: agxta, agxtb.
8) Hydroxypyruvate => D-Glycerate. D-Glycerate + NAD+ <=> Hydroxypyruvate + NADH + H+ (R01388, EC 1.1.1.81). Catalysed by glyoxylate/hydroxypyruvate reductase: grhprb (142948195), grhpra (142962419). Alternatively: D-Glycerate + NADP+ <=> Hydroxypyruvate + NADPH + H+ (R01392, EC 1.1.1.79, 1.1.1.81). Catalysed by glyoxylate/hydroxypyruvate reductase: grhprb, grhpra.
9) D-Glycerate => 3-Phospho-D-glycerate. Reaction R01514.
10) From the product of step 7: Glycine => Ammonia. Glycine + Tetrahydrofolate + NAD+ <=> 5,10-Methylenetetrahydrofolate + Ammonia + CO2 + NADH + H+ (R01221, EC 1.4.1.27). Catalysed by dihydrolipoyl dehydrogenase: dld (142943624); glycine cleavage system T protein (aminomethyltransferase): amt (142948581); glycine cleavage system H protein: 142947425.

[Propanoyl-CoA metabolism, propanoyl-CoA => succinyl-CoA (module M00741, partly present)]
1) Propanoyl-CoA => (S)-Methylmalonyl-CoA. ATP + Propanoyl-CoA + HCO3- <=> ADP + Orthophosphate + (S)-Methylmalonyl-CoA (R01859, EC 6.4.1.3). Catalysed by propionyl-CoA carboxylase alpha subunit: pcca (142932930); propionyl-CoA carboxylase beta subunit: pccb (142968467).
2) (S)-Methylmalonyl-CoA => (R)-Methylmalonyl-CoA. Reaction R02765.
3) (R)-Methylmalonyl-CoA <=> Succinyl-CoA (R00833, EC 5.4.99.2). Catalysed by methylmalonyl-CoA mutase: mmut (142941806).

[Further reactions]
- Citrate <=> cis-Aconitate. Citrate <=> cis-Aconitate + H2O (R01325, EC 4.2.1.3). Catalysed by aconitate hydratase: 142942425.
- cis-Aconitate <=> Isocitrate. Isocitrate <=> cis-Aconitate + H2O (R01900, EC 4.2.1.3). Catalysed by aconitate hydratase: 142942425.
- (S)-Malate <=> Oxaloacetate. (S)-Malate + NAD+ <=> Oxaloacetate + NADH + H+ (R00342, EC 1.1.1.37). Catalysed by malate dehydrogenase: mdh2 (142938131).
- Glycolate <=> Glyoxylate. Glycolate + NADP+ <=> Glyoxylate + NADPH + H+ (R00465, EC 1.1.1.79). Catalysed by glyoxylate/hydroxypyruvate reductase: grhprb, grhpra.
- L-Glutamate => L-Glutamine. ATP + L-Glutamate + Ammonia <=> ADP + Orthophosphate + L-Glutamine (R00253, EC 6.3.1.2). Catalysed by glutamine synthetase: glulb (142935103), glula (142956253).
- Acetate => Acetyl-CoA. ATP + Acetate + CoA <=> AMP + Diphosphate + Acetyl-CoA (R00235, EC 6.2.1.1). Catalysed by acetyl-CoA synthetase: acss1 (142941519), acss2 (142955356).
